Glycine, serine and threonine metabolism - Tenacibaculum ovolyticum
KEGG pathway tov00260
Organism: Tenacibaculum ovolyticum (Prokaryotes > Bacteria > Bacteroidota > Tenacibaculum)
Projected from a reference pathway through KEGG orthologs, so not all of it need apply to this organism.
Class: Metabolism > Amino acid metabolism

Serine is derived from 3-phospho-D-glycerate, an intermediate of glycolysis, and glycine is derived from serine. Threonine is an essential amino acid, which animals cannot synthesize. In bacteria and plants, threonine is derived from aspartate.

## Threonine biosynthesis, aspartate => homoserine => threonine (module M00018, complete in this genome)
Step 1: L-Aspartate => 4-Phospho-L-aspartate. ATP + L-Aspartate <=> ADP + 4-Phospho-L-aspartate (R00480, EC 2.7.2.4). Catalysed by aspartate kinase: PG911_18050; bifunctional aspartokinase / homoserine dehydrogenase 1: thrA (PG911_10660), thrA (PG911_06175).
Step 2: 4-Phospho-L-aspartate => L-Aspartate 4-semialdehyde. L-Aspartate 4-semialdehyde + Orthophosphate + NADP+ <=> 4-Phospho-L-aspartate + NADPH + H+ (R02291, EC 1.2.1.11). Catalysed by aspartate-semialdehyde dehydrogenase: PG911_00780.
Step 3: L-Aspartate 4-semialdehyde <=> L-Homoserine. L-Homoserine + NAD+ <=> L-Aspartate 4-semialdehyde + NADH + H+ (R01773, EC 1.1.1.3). Catalysed by homoserine dehydrogenase: PG911_16625; bifunctional aspartokinase / homoserine dehydrogenase 1: thrA. Alternatively: L-Homoserine + NADP+ <=> L-Aspartate 4-semialdehyde + NADPH + H+ (R01775, EC 1.1.1.3). Catalysed by homoserine dehydrogenase: PG911_16625; bifunctional aspartokinase / homoserine dehydrogenase 1: thrA.
Step 4: L-Homoserine => O-Phospho-L-homoserine. ATP + L-Homoserine <=> ADP + O-Phospho-L-homoserine (R01771, EC 2.7.1.39). Catalysed by homoserine kinase: PG911_10665.
Step 5: O-Phospho-L-homoserine => L-Threonine. O-Phospho-L-homoserine + H2O <=> L-Threonine + Orthophosphate (R01466, EC 4.2.3.1). Catalysed by threonine synthase: thrC (PG911_10670).

## Glycine cleavage system (module M00621, complete in this genome)
Step 1: Glycine + Lipoylprotein <=> [Protein]-S8-aminomethyldihydrolipoyllysine + CO2 (R03425, EC 1.4.4.2). Catalysed by glycine cleavage system P protein (glycine dehydrogenase): gcvP (PG911_13855).
Step 2: [Protein]-S8-aminomethyldihydrolipoyllysine + Tetrahydrofolate <=> Dihydrolipoylprotein + 5,10-Methylenetetrahydrofolate + Ammonia (R04125, EC 2.1.2.10). Catalysed by glycine cleavage system T protein (aminomethyltransferase): gcvT (PG911_08045).
Step 3: Dihydrolipoylprotein => Lipoylprotein. Dihydrolipoylprotein + NAD+ <=> Lipoylprotein + NADH + H+ (R03815, EC 1.8.1.4). Catalysed by dihydrolipoyl dehydrogenase: lpdA (PG911_11885), lpdA (PG911_02750).
Step 4: From the substrate of step 2: Glycine + Tetrahydrofolate => Ammonia + 5,10-Methylenetetrahydrofolate. Glycine + Tetrahydrofolate + NAD+ <=> 5,10-Methylenetetrahydrofolate + Ammonia + CO2 + NADH + H+ (R01221, EC 1.4.1.27). Catalysed by glycine cleavage system P protein (glycine dehydrogenase): gcvP; dihydrolipoyl dehydrogenase: lpdA; glycine cleavage system T protein (aminomethyltransferase): gcvT; glycine cleavage system H protein: gcvH (PG911_01115).

## Serine biosynthesis, glycerate-3P => serine (module M00020, partly present)
Step 1: 3-Phospho-D-glycerate <=> 3-Phosphonooxypyruvate. 3-Phospho-D-glycerate + NAD+ <=> 3-Phosphonooxypyruvate + NADH + H+ (R01513, EC 1.1.1.95). Catalysed by D-3-phosphoglycerate dehydrogenase / 2-oxoglutarate reductase: PG911_12885, serA (PG911_13845), PG911_01525.
Step 2: 3-Phosphonooxypyruvate <=> O-Phospho-L-serine. O-Phospho-L-serine + 2-Oxoglutarate <=> 3-Phosphonooxypyruvate + L-Glutamate (R04173, EC 2.6.1.52). Catalysed by phosphoserine aminotransferase: serC (PG911_12880).
Step 3: O-Phospho-L-serine => L-Serine. Reaction R00582. No gene is listed for this step.

## Further reactions
* Glycine <=> L-Serine. 5,10-Methylenetetrahydrofolate + Glycine + H2O <=> Tetrahydrofolate + L-Serine (R00945, EC 2.1.2.1). Catalysed by glycine hydroxymethyltransferase: PG911_09035.
* L-Serine => Pyruvate. L-Serine <=> Pyruvate + Ammonia (R00220, EC 4.3.1.17, 4.3.1.19). Catalysed by L-serine dehydratase: PG911_11485; threonine dehydratase: ilvA (PG911_13195).
* L-Serine + L-Homocysteine => L-Cystathionine. L-Serine + L-Homocysteine <=> L-Cystathionine + H2O (R01290, EC 4.2.1.22). Catalysed by cystathionine beta-synthase: PG911_07060, PG911_12520.
* L-2,4-Diaminobutanoate => 1,3-Diaminopropane. L-2,4-Diaminobutanoate <=> 1,3-Diaminopropane + CO2 (R07650, EC 4.1.1.86). Catalysed by L-2,4-diaminobutyrate decarboxylase: PG911_01995.
* L-Threonine <=> Glycine. L-Threonine <=> Glycine + Acetaldehyde (R00751, EC 4.1.2.48). Catalysed by threonine aldolase: PG911_10760.
* Glycine <=> L-2-Amino-3-oxobutanoic acid. Acetyl-CoA + Glycine <=> CoA + L-2-Amino-3-oxobutanoic acid (R00371, EC 2.3.1.29). Catalysed by glycine C-acetyltransferase: PG911_06065, kbl (PG911_01470).
* Glycine <=> L-Allothreonine. L-Allothreonine <=> Glycine + Acetaldehyde (R06171, EC 4.1.2.48). Catalysed by threonine aldolase: PG911_10760.
* L-Allothreonine => L-2-Amino-3-oxobutanoic acid. L-Allothreonine + NADP+ <=> L-2-Amino-3-oxobutanoic acid + NADPH + H+ (R10851, EC 1.1.1.381). Catalysed by 3-hydroxy acid dehydrogenase / malonic semialdehyde reductase: PG911_18805.
* L-Threonine => 2-Oxobutanoate. L-Threonine <=> 2-Oxobutanoate + Ammonia (R00996, EC 4.3.1.19). Catalysed by threonine dehydratase: ilvA.
* L-Serine <=> D-Serine (R00589, EC 5.1.1.10). Catalysed by amino-acid racemase: PG911_07200.
* L-Serine => L-Cysteine. L-Serine + Hydrogen sulfide <=> L-Cysteine + H2O (R00891, EC 4.2.1.22). Catalysed by cystathionine beta-synthase: PG911_07060, PG911_12520.
* L-Serine => Phosphatidylserine. CDP-diacylglycerol + L-Serine <=> CMP + Phosphatidylserine (R01800, EC 2.7.8.8). Catalysed by CDP-diacylglycerol---serine O-phosphatidyltransferase: PG911_09875.
* L-Serine => L-Tryptophan. L-Serine + Indoleglycerol phosphate <=> L-Tryptophan + D-Glyceraldehyde 3-phosphate + H2O (R02722, EC 4.2.1.20). Catalysed by tryptophan synthase alpha chain: trpA (PG911_03375); tryptophan synthase beta chain: trpB (PG911_03380).
* 2-Phospho-D-glycerate <=> 3-Phospho-D-glycerate (R01518, EC 5.4.2.12). Catalysed by 2,3-bisphosphoglycerate-independent phosphoglycerate mutase: gpmI (PG911_02345).

## Modules complete in this genome
* Threonine biosynthesis, aspartate => homoserine => threonine (M00018)
* Glycine cleavage system (M00621)
